2-deoxy-D-ribose 1-phosphate degradation in Vidua macroura

Class: Carbohydrate degradation. Proteins placed by automatic annotation (unreviewed entries).

Sub-pathway: D-glyceraldehyde 3-phosphate and acetaldehyde from 2-deoxy-alpha-D-ribose 1-phosphate
Step 2 of 2: deoxyribose-phosphate aldolase (EC 4.1.2.4). Genes: Dera (VIDMAC_R10591, A0A852E5A6)
  2-deoxy-D-ribose 5-phosphate = D-glyceraldehyde 3-phosphate + acetaldehyde [RHEA:12821]
